Flavin biosynthesis

Organism: Quercus lobata
Source: Plant Reactome R-QLO-1119379; GO: FAD biosynthetic process (GO:0006747)

Inferred computationally, by protein orthology, from the curated rice pathway; names of forms and residue numbers follow that pathway's proteins.

Part of: Cofactor biosyntheses

Steps in order:

Step 1: GTP cyclohydrolase II
Inputs: 3 H2O + GTP
Outputs: 2,5-diamino-6-(ribosylamino)-4-(3H)-pyrimidinone 5'-phosphate + PPi + HCOOH
Takes place in: cytosol
Catalyst: GTP cyclohydrolase II, GTP cyclohydrolase II activity (EC 3.5.4.25)
Where:
  2,5-diamino-6-(ribosylamino)-4-(3H)-pyrimidinone 5'-phosphate = 2,5-diamino-4-hydroxy-6-(5-phosphoribosylamino)pyrimidine
  HCOOH = formate
  GTP cyclohydrolase II = any of Homologues of riboflavin biosynthesis protein ribAB (LOC_OS02G36340.1), RIBA3
  Homologues of riboflavin biosynthesis protein ribAB (LOC_OS02G36340.1) = any of LOC115994358, GCH
Followed by: step 2

Step 2: diaminohydroxyphosphoribosylaminopyrimidine deaminase
Inputs: 2,5-diamino-6-(ribosylamino)-4-(3H)-pyrimidinone 5'-phosphate + H2O
Outputs: 5-amino-6-(5'-phosphoribosylamino)uracil + NH3
Takes place in: cytosol
Catalyst: LOC115957768, diaminohydroxyphosphoribosylaminopyrimidine deaminase activity (EC 3.5.4.26)
Where:
  5-amino-6-(5'-phosphoribosylamino)uracil = 5-amino-6-(5-phospho-beta-D-ribosylamino)uracil
Followed by: step 3

Step 3: 5-amino-6-(5-phosphoribosylamino)uracil reductase
Inputs: 5-amino-6-(5'-phosphoribosylamino)uracil + NADPH + H+
Outputs: 5-amino-6-(5'-phosphoribitylamino)uracil + NADP+
Takes place in: cytosol
Catalyst: LOC115957768, 5-amino-6-(5-phosphoribosylamino)uracil reductase activity (EC 1.1.1.193)
Where:
  5-amino-6-(5'-phosphoribitylamino)uracil = 5-amino-6-(5-phospho-D-ribitylamino)uracil

Step 4: riboflavin synthase
Inputs: 6,7-dimethyl-8-(1-D-ribityl)lumazine
Outputs: 5-amino-6-ribitylamino-2,4(1H,3H)-pyrimidinedione + RIB
Takes place in: cytosol
Catalyst: Homologues of riboflavin synthase (LOC_OS04G42000.1), riboflavin synthase activity (EC 2.5.1.9)
Where:
  5-amino-6-ribitylamino-2,4(1H,3H)-pyrimidinedione = 5-amino-6-(D-ribitylamino)uracil
  RIB = riboflavin(1-)
  Homologues of riboflavin synthase (LOC_OS04G42000.1) = any of QL10p064677, QL08p018116, QL10p065802
Followed by: step 5

Step 5: riboflavin kinase
Inputs: RIB + ATP
Outputs: FMN + ADP
Takes place in: cytosol
Catalyst: riboflavin kinase, riboflavin kinase activity (EC 2.7.1.26)
Where:
  riboflavin kinase = any of FMN/FHY, QL08p056974
Followed by: step 6

Step 6: FAD synthetase
Inputs: FMN + ATP
Outputs: FAD + PPi
Takes place in: cytosol
Catalyst: QL08p056974, FMN adenylyltransferase activity (EC 2.7.7.2)

Participating genes (9): FMN/FHY, GCH, LOC115957768, LOC115994358, QL08p018116, QL08p056974, QL10p064677, QL10p065802, RIBA3